L-histidine biosynthesis in Streptomyces hoynatensis

Class: Amino-acid biosynthesis. Proteins placed by automatic annotation (unreviewed entries).

Sub-pathway: L-histidine from 5-phospho-alpha-D-ribose 1-diphosphate
Step 1 of 9: ATP phosphoribosyltransferase (EC 2.4.2.17). Genes: hisG (D7294_06325, A0A3A9ZBK0)
  1-(5-phospho-beta-D-ribosyl)-ATP + diphosphate = 5-phospho-alpha-D-ribose 1-diphosphate + ATP [RHEA:18473]
Step 2 of 9: phosphoribosyl-ATP diphosphatase (EC 3.6.1.31). Genes: hisE (D7294_06320, A0A3A9Z8X8)
  1-(5-phospho-beta-D-ribosyl)-ATP + H2O = 1-(5-phospho-beta-D-ribosyl)-5'-AMP + diphosphate + H(+) [RHEA:22828]
Step 3 of 9: phosphoribosyl-AMP cyclohydrolase (EC 3.5.4.19); phosphoribosyl-ATP diphosphatase (EC 3.6.1.31). Genes: hisI (D7294_12975, A0A3A9Z1L2)
  1-(5-phospho-beta-D-ribosyl)-5'-AMP + H2O = 1-(5-phospho-beta-D-ribosyl)-5-[(5-phospho-beta-D-ribosylamino)methylideneamino]imidazole-4-carboxamide [RHEA:20049]
  1-(5-phospho-beta-D-ribosyl)-ATP + H2O = 1-(5-phospho-beta-D-ribosyl)-5'-AMP + diphosphate + H(+) [RHEA:22828]
Step 4 of 9: 1-(5-phosphoribosyl)-5-[(5-phosphoribosylamino)methylideneamino]imidazole-4-carboxamide isomerase (EC 5.3.1.16); phosphoribosylanthranilate isomerase (EC 5.3.1.24). Genes: priA (D7294_12880, A0A3A9Z4L7)
  1-(5-phospho-beta-D-ribosyl)-5-[(5-phospho-beta-D-ribosylamino)methylideneamino]imidazole-4-carboxamide = 5-[(5-phospho-1-deoxy-D-ribulos-1-ylimino)methylamino]-1-(5-phospho-beta-D-ribosyl)imidazole-4-carboxamide [RHEA:15469]
  N-(5-phospho-beta-D-ribosyl)anthranilate = 1-(2-carboxyphenylamino)-1-deoxy-D-ribulose 5-phosphate [RHEA:21540]
Step 5 of 9: imidazole glycerol-phosphate synthase (EC 4.3.2.10). Genes: hisF (D7294_12890, A0A3A9Z227)
  5-[(5-phospho-1-deoxy-D-ribulos-1-ylimino)methylamino]-1-(5-phospho-beta-D-ribosyl)imidazole-4-carboxamide + L-glutamine = D-erythro-1-(imidazol-4-yl)glycerol 3-phosphate + 5-amino-1-(5-phospho-beta-D-ribosyl)imidazole-4-carboxamide + L-glutamate + H(+) [RHEA:24793]
Step 5 of 9: imidazole glycerol-phosphate synthase (EC 4.3.2.10); glutaminase (EC 3.5.1.2). Genes: hisH (D7294_12875, A0A3A9Z260)
  5-[(5-phospho-1-deoxy-D-ribulos-1-ylimino)methylamino]-1-(5-phospho-beta-D-ribosyl)imidazole-4-carboxamide + L-glutamine = D-erythro-1-(imidazol-4-yl)glycerol 3-phosphate + 5-amino-1-(5-phospho-beta-D-ribosyl)imidazole-4-carboxamide + L-glutamate + H(+) [RHEA:24793]
  L-glutamine + H2O = L-glutamate + NH4(+) [RHEA:15889]
Step 6 of 9: imidazoleglycerol-phosphate dehydratase (EC 4.2.1.19). Genes: hisB (D7294_12870, A0A3A9Z3C1)
  D-erythro-1-(imidazol-4-yl)glycerol 3-phosphate = 3-(imidazol-4-yl)-2-oxopropyl phosphate + H2O [RHEA:11040]
Step 7 of 9: histidinol-phosphate transaminase (EC 2.6.1.9). Genes: hisC (D7294_12865, A0A3A9Z245)
  L-histidinol phosphate + 2-oxoglutarate = 3-(imidazol-4-yl)-2-oxopropyl phosphate + L-glutamate [RHEA:23744]
Step 8 of 9: histidinol-phosphatase (EC 3.1.3.15); inositol-phosphate phosphatase (EC 3.1.3.25). Genes: hisN (D7294_02965, A0A3A9ZG82)
  L-histidinol phosphate + H2O = L-histidinol + phosphate [RHEA:14465]
  a myo-inositol phosphate + H2O = myo-inositol + phosphate [RHEA:24056]
Step 9 of 9: histidinol dehydrogenase (EC 1.1.1.23). Genes: hisD (D7294_12860, A0A3A9Z1J2)
  L-histidinol + 2 NAD(+) + H2O = L-histidine + 2 NADH + 3 H(+) [RHEA:20641]
